6 > 3 > 2 > 4
Solanum tuberosum, MapMan bin assignment (Mercator4 v7, UniTato)

Identifier: 6.3.2.4
Parent bin: Nucleotide metabolism > deoxynucleotides > salvage pathway

Genes assigned to this bin (5):
- Soltu.DM.06G027190
- Soltu.DM.08G029260
- Soltu.DM.01G030520
- Soltu.DM.08G004760
- Soltu.DM.03G024360
